Protoporphyrin-IX biosynthesis in Faucicola atlantae

Class: Porphyrin-containing compound metabolism. Proteins placed by automatic annotation (unreviewed entries).

Sub-pathway: 5-aminolevulinate from L-glutamyl-tRNA(Glu)
Step 1 of 2: glutamyl-tRNA reductase (EC 1.2.1.70). Genes: hemA (A9306_05835, A0A1B8QHS6)
  (S)-4-amino-5-oxopentanoate + tRNA(Glu) + NADP(+) = L-glutamyl-tRNA(Glu) + NADPH + H(+) [RHEA:12344]
Step 2 of 2: glutamate-1-semialdehyde 2,1-aminomutase (EC 5.4.3.8). Genes: hemL (A9306_05095, A0A1B8QJK1)
  (S)-4-amino-5-oxopentanoate = 5-aminolevulinate [RHEA:14265]

Sub-pathway: coproporphyrinogen-III from 5-aminolevulinate
Step 1 of 4: porphobilinogen synthase (EC 4.2.1.24). Genes: A9306_04980 (A0A1B8QJU4)
  2 5-aminolevulinate = porphobilinogen + 2 H2O + H(+) [RHEA:24064]
Step 2 of 4: hydroxymethylbilane synthase (EC 2.5.1.61). Genes: hemC (A9306_04595, A0A1B8QJZ2)
  4 porphobilinogen + H2O = hydroxymethylbilane + 4 NH4(+) [RHEA:13185]
Step 4 of 4: uroporphyrinogen decarboxylase (EC 4.1.1.37). Genes: hemE (A9306_03940, A0A1B8QKB1)
  uroporphyrinogen III + 4 H(+) = coproporphyrinogen III + 4 CO2 [RHEA:19865]

Sub-pathway: protoporphyrinogen-IX from coproporphyrinogen-III (AdoMet route)
Step 1 of 1: coproporphyrinogen dehydrogenase (EC 1.3.98.3). Genes: A9306_02300 (A0A1B8Q9C5)
  coproporphyrinogen III + 2 S-adenosyl-L-methionine = protoporphyrinogen IX + 2 5'-deoxyadenosine + 2 L-methionine + 2 CO2 [RHEA:15425]

Sub-pathway: protoporphyrinogen-IX from coproporphyrinogen-III (O2 route)
Step 1 of 1: coproporphyrinogen oxidase (EC 1.3.3.3). Genes: hemF (A9306_01315, A0A1B8Q9Z6)
  coproporphyrinogen III + O2 + 2 H(+) = protoporphyrinogen IX + 2 CO2 + 2 H2O [RHEA:18257]

Sub-pathway: protoporphyrin-IX from protoporphyrinogen-IX
Step 1 of 1. Genes: A9306_09635 (A0A1B8QC53)
  protoporphyrinogen IX + 3 A = protoporphyrin IX + 3 AH2 [RHEA:62000]
